A KEGG organism pathway
Organism: Paenibacillus sonchi (Prokaryotes > Bacteria > Bacilli > Paenibacillus)
Derived from the reference map by orthology, which does not show that the pathway is active here.

Reaction sequence 1
1. Phosphoenolpyruvate + CO2 => Oxaloacetate. Orthophosphate + Oxaloacetate <=> H2O + Phosphoenolpyruvate + CO2 (R00345, EC 4.1.1.31). Catalysed by phosphoenolpyruvate carboxylase: ppc (JI735_04985).
2. Oxaloacetate => (S)-Malate. (S)-Malate + NAD+ <=> Oxaloacetate + NADH + H+ (R00342, EC 1.1.1.37). Catalysed by malate dehydrogenase: mdh (JI735_20500).

Reaction sequence 2 (genes listed for only part of it)
1. CO2 + D-Ribulose 1,5-bisphosphate => 3-Phospho-D-glycerate. Reaction R00024. No gene is listed for this step.
2. 3-Phospho-D-glycerate => 3-Phospho-D-glyceroyl phosphate. ATP + 3-Phospho-D-glycerate <=> ADP + 3-Phospho-D-glyceroyl phosphate (R01512, EC 2.7.2.3). Catalysed by phosphoglycerate kinase: JI735_09555.
3. 3-Phospho-D-glyceroyl phosphate => D-Glyceraldehyde 3-phosphate. D-Glyceraldehyde 3-phosphate + Orthophosphate + NAD+ <=> 3-Phospho-D-glyceroyl phosphate + NADH + H+ (R01061, EC 1.2.1.12). Catalysed by glyceraldehyde 3-phosphate dehydrogenase (phosphorylating): gap (JI735_09550).
4. D-Glyceraldehyde 3-phosphate <=> Glycerone phosphate (R01015, EC 5.3.1.1). Catalysed by triosephosphate isomerase (TIM): JI735_09560.
5. D-Glyceraldehyde 3-phosphate + Glycerone phosphate => D-Fructose 1,6-bisphosphate. D-Fructose 1,6-bisphosphate <=> Glycerone phosphate + D-Glyceraldehyde 3-phosphate (R01068, EC 4.1.2.13). Catalysed by fructose-bisphosphate aldolase, class I: JI735_20750; fructose-bisphosphate aldolase, class II: fba (JI735_09245), JI735_33280.
6. D-Fructose 1,6-bisphosphate => D-Fructose 6-phosphate. D-Fructose 1,6-bisphosphate + H2O <=> D-Fructose 6-phosphate + Orthophosphate (R00762, EC 3.1.3.11). Catalysed by fructose-1,6-bisphosphatase II: glpX (JI735_14635).
7. D-Fructose 6-phosphate + D-Glyceraldehyde 3-phosphate <=> D-Erythrose 4-phosphate + D-Xylulose 5-phosphate (R01067, EC 2.2.1.1). Catalysed by transketolase: tkt (JI735_15515).
8. D-Erythrose 4-phosphate + Glycerone phosphate => Sedoheptulose 1,7-bisphosphate. Sedoheptulose 1,7-bisphosphate <=> Glycerone phosphate + D-Erythrose 4-phosphate (R01829, EC 4.1.2.13). Catalysed by fructose-bisphosphate aldolase, class I: JI735_20750; fructose-bisphosphate aldolase, class II: fba, JI735_33280.
9. From the product of step 7: D-Erythrose 4-phosphate + D-Fructose 6-phosphate => Sedoheptulose 7-phosphate + D-Glyceraldehyde 3-phosphate. Sedoheptulose 7-phosphate + D-Glyceraldehyde 3-phosphate <=> D-Erythrose 4-phosphate + D-Fructose 6-phosphate (R08575, EC 2.2.1.2). Catalysed by transaldolase: fsa (JI735_13000), fsa (JI735_22840).
10. From the product of step 8: Sedoheptulose 1,7-bisphosphate => Sedoheptulose 7-phosphate. Reaction R01845. No gene is listed for this step.
11. Sedoheptulose 7-phosphate + D-Glyceraldehyde 3-phosphate <=> D-Ribose 5-phosphate + D-Xylulose 5-phosphate (R01641, EC 2.2.1.1). Catalysed by transketolase: tkt.
12. D-Ribose 5-phosphate <=> D-Ribulose 5-phosphate (R01056, EC 5.3.1.6). Catalysed by ribose 5-phosphate isomerase A: rpiA (JI735_22865).
13. From the product of step 11: D-Xylulose 5-phosphate => D-Ribulose 5-phosphate. D-Ribulose 5-phosphate <=> D-Xylulose 5-phosphate (R01529, EC 5.1.3.1). Catalysed by ribulose-phosphate 3-epimerase: JI735_27075.
14. D-Ribulose 5-phosphate => D-Ribulose 1,5-bisphosphate. Reaction R01523. No gene is listed for this step.

This pathway is Carbon fixation in photosynthetic organisms - Paenibacillus sonchi.
KEGG pathway pson00710
Class: Metabolism > Energy metabolism

Modules complete in this genome
CAM (Crassulacean acid metabolism), dark (M00168)
